Organism: Metapseudomonas resinovorans NBRC 106553. Proteins placed by automatic annotation (unreviewed entries).

Member: apolipoprotein N-acyltransferase (EC 2.3.1.269). Genes: lnt (PCA10_08110, S6AM77)
  N-terminal S-1,2-diacyl-sn-glyceryl-L-cysteinyl-[lipoprotein] + a glycerophospholipid = N-acyl-S-1,2-diacyl-sn-glyceryl-L-cysteinyl-[lipoprotein] + a 2-acyl-sn-glycero-3-phospholipid + H(+) [RHEA:48228]

Pathway: lipoprotein biosynthesis (N-acyl transfer) (protein modification) in Metapseudomonas resinovorans NBRC 106553.
